Teichoic acid biosynthesis - Campylobacter hyointestinalis
KEGG pathway chyo00552
Organism: Campylobacter hyointestinalis (Prokaryotes > Bacteria > Campylobacterota > Campylobacter)
Projected from a reference pathway through KEGG orthologs, so not all of it need apply to this organism.
Class: Metabolism > Glycan biosynthesis and metabolism

## Reactions
di-trans,poly-cis-Undecaprenyl diphosphate => di-trans,poly-cis-Undecaprenyl phosphate. di-trans,poly-cis-Undecaprenyl diphosphate + H2O <=> di-trans,poly-cis-Undecaprenyl phosphate + Orthophosphate (R05627, EC 3.6.1.27). Catalysed by undecaprenyl-diphosphatase: bacA (CHH_1244).
